# Aminoacyl-tRNA biosynthesis - Pygoscelis adeliae (Adelie penguin)
KEGG pathway padl00970
Organism: Pygoscelis adeliae (Adelie penguin) (Eukaryotes > Animals > Birds > other Neoaves)
Genes are placed on KEGG's reference pathway by orthology. The organism may not use every step.
Only part of this genome's gene assignments is listed here.
Class: Genetic Information Processing > Translation

## Reactions
* L-Tyrosine => L-Tyrosyl-tRNA(Tyr). ATP + L-Tyrosine + tRNA(Tyr) <=> AMP + Diphosphate + L-Tyrosyl-tRNA(Tyr) (R02918, EC 6.1.1.1). Catalysed by tyrosyl-tRNA synthetase: YARS1 (103923784), YARS2 (103924391).
* L-Alanine => L-Alanyl-tRNA. ATP + L-Alanine + tRNA(Ala) <=> AMP + Diphosphate + L-Alanyl-tRNA (R03038, EC 6.1.1.7). Catalysed by alanyl-tRNA synthetase: AARS1 (103922252), AARS2 (103922904).
* L-Arginine => L-Arginyl-tRNA(Arg). ATP + L-Arginine + tRNA(Arg) <=> AMP + Diphosphate + L-Arginyl-tRNA(Arg) (R03646, EC 6.1.1.19). Catalysed by arginyl-tRNA synthetase: RARS1 (103912325), RARS2 (103924653).
* L-Asparagine => L-Asparaginyl-tRNA(Asn). ATP + L-Asparagine + tRNA(Asn) <=> AMP + Diphosphate + L-Asparaginyl-tRNA(Asn) (R03648, EC 6.1.1.22). Catalysed by asparaginyl-tRNA synthetase: NARS1 (103916158), NARS2 (103916490).
* L-Asparaginyl-tRNA(Asn) => L-Aspartyl-tRNA(Asn). L-Asparaginyl-tRNA(Asn) + L-Glutamate + Orthophosphate + ADP <=> L-Aspartyl-tRNA(Asn) + L-Glutamine + ATP + H2O (R04212, EC 6.3.5.6). Catalysed by aspartyl-tRNA(Asn)/glutamyl-tRNA(Gln) amidotransferase subunit A: QRSL1 (103920246); aspartyl-tRNA(Asn)/glutamyl-tRNA(Gln) amidotransferase subunit B: GATB (103921813); aspartyl-tRNA(Asn)/glutamyl-tRNA(Gln) amidotransferase subunit C: GATC (103922691).
* L-Cysteine => L-Cysteinyl-tRNA(Cys). ATP + L-Cysteine + tRNA(Cys) <=> AMP + Diphosphate + L-Cysteinyl-tRNA(Cys) (R03650, EC 6.1.1.16). Catalysed by cysteinyl-tRNA synthetase: CARS2 (103915653), CARS1 (103920759).
* L-Glutamine => Glutaminyl-tRNA. ATP + L-Glutamine + tRNA(Gln) <=> AMP + Diphosphate + Glutaminyl-tRNA (R03652, EC 6.1.1.18). Catalysed by glutaminyl-tRNA synthetase: QARS1 (103918919).
* Glutaminyl-tRNA => L-Glutamyl-tRNA(Gln). Glutaminyl-tRNA + L-Glutamate + Orthophosphate + ADP <=> L-Glutamyl-tRNA(Gln) + L-Glutamine + ATP + H2O (R03905, EC 6.3.5.7). Catalysed by aspartyl-tRNA(Asn)/glutamyl-tRNA(Gln) amidotransferase subunit A: QRSL1; aspartyl-tRNA(Asn)/glutamyl-tRNA(Gln) amidotransferase subunit B: GATB; aspartyl-tRNA(Asn)/glutamyl-tRNA(Gln) amidotransferase subunit C: GATC.
* Glycine => Glycyl-tRNA(Gly). ATP + Glycine + tRNA(Gly) <=> AMP + Diphosphate + Glycyl-tRNA(Gly) (R03654, EC 6.1.1.14). Catalysed by glycyl-tRNA synthetase: GARS1 (103924742).
* L-Histidine => L-Histidyl-tRNA(His). ATP + L-Histidine + tRNA(His) <=> AMP + Diphosphate + L-Histidyl-tRNA(His) (R03655, EC 6.1.1.21). Catalysed by histidyl-tRNA synthetase: HARS1 (103921592), 103921600.
* L-Isoleucine => L-Isoleucyl-tRNA(Ile). ATP + L-Isoleucine + tRNA(Ile) <=> AMP + Diphosphate + L-Isoleucyl-tRNA(Ile) (R03656, EC 6.1.1.5). Catalysed by isoleucyl-tRNA synthetase: IARS1 (103921319), IARS2 (103925065).
* L-Leucine => L-Leucyl-tRNA. ATP + L-Leucine + tRNA(Leu) <=> AMP + Diphosphate + L-Leucyl-tRNA (R03657, EC 6.1.1.4). Catalysed by leucyl-tRNA synthetase: LARS2 (103923073), LARS1 (103923178).
* L-Lysine => L-Lysyl-tRNA. ATP + L-Lysine + tRNA(Lys) <=> AMP + Diphosphate + L-Lysyl-tRNA (R03658, EC 6.1.1.6). Catalysed by lysyl-tRNA synthetase, class II: KARS1 (103916517).
* L-Methionine => L-Methionyl-tRNA. ATP + L-Methionine + tRNA(Met) <=> AMP + Diphosphate + L-Methionyl-tRNA (R03659, EC 6.1.1.10). Catalysed by methionyl-tRNA synthetase: MARS2 (103925898).
* L-Methionyl-tRNA + 10-Formyltetrahydrofolate <=> Tetrahydrofolate + N-Formylmethionyl-tRNA (R03940, EC 2.1.2.9). Catalysed by methionyl-tRNA formyltransferase: MTFMT (103914820).
* L-Phenylalanine => L-Phenylalanyl-tRNA(Phe). ATP + L-Phenylalanine + tRNA(Phe) <=> AMP + Diphosphate + L-Phenylalanyl-tRNA(Phe) (R03660, EC 6.1.1.20). Catalysed by phenylalanyl-tRNA synthetase alpha chain: FARS2 (103919018); phenylalanyl-tRNA synthetase beta chain: FARSB (103917901).
* L-Proline => L-Prolyl-tRNA(Pro). ATP + L-Proline + tRNA(Pro) <=> AMP + Diphosphate + L-Prolyl-tRNA(Pro) (R03661, EC 6.1.1.15). Catalysed by bifunctional glutamyl/prolyl-tRNA synthetase: EPRS1 (103925032).
* L-Threonine => L-Threonyl-tRNA(Thr). ATP + L-Threonine + tRNA(Thr) <=> AMP + Diphosphate + L-Threonyl-tRNA(Thr) (R03663, EC 6.1.1.3). Catalysed by threonyl-tRNA synthetase: TARS1 (103912220), 103914873.
* L-Tryptophan => L-Tryptophanyl-tRNA(Trp). ATP + L-Tryptophan + tRNA(Trp) <=> AMP + Diphosphate + L-Tryptophanyl-tRNA(Trp) (R03664, EC 6.1.1.2). Catalysed by tryptophanyl-tRNA synthetase: WARS1 (103920358), WARS2 (103921240).
* L-Aspartate => L-Aspartyl-tRNA(Asp). tRNA(Asp) + L-Aspartate + ATP <=> L-Aspartyl-tRNA(Asp) + Diphosphate + AMP (R05577, EC 6.1.1.12). Catalysed by aspartyl-tRNA synthetase: DARS2 (103914117); aspartyl-tRNA synthetase: DARS1 (103912629).
* L-Glutamate => L-Glutamyl-tRNA(Glu). tRNA(Glu) + L-Glutamate + ATP <=> L-Glutamyl-tRNA(Glu) + Diphosphate + AMP (R05578, EC 6.1.1.17). Catalysed by glutamyl-tRNA synthetase: EARS2 (103913930); bifunctional glutamyl/prolyl-tRNA synthetase: EPRS1.
* L-Seryl-tRNA(Sec) => O-Phosphoseryl-tRNA(Sec). L-Seryl-tRNA(Sec) + ATP <=> O-Phosphoseryl-tRNA(Sec) + ADP (R08223, EC 2.7.1.164). Catalysed by O-phosphoseryl-tRNA(Sec) kinase: PSTK (103918644).
* O-Phosphoseryl-tRNA(Sec) => L-Selenocysteinyl-tRNA(Sec). O-Phosphoseryl-tRNA(Sec) + Selenophosphoric acid + H2O <=> L-Selenocysteinyl-tRNA(Sec) + 2 Orthophosphate (R08224, EC 2.9.1.2). Catalysed by O-phospho-L-seryl-tRNASec:L-selenocysteinyl-tRNA synthase: SEPSECS (103913402).
